# PK17526.1 targets

Organism: Cannabis sativa
Source: PlantRegMap
Method: promoter scan with the factor's binding motif, no further support

Genes with the motif in their promoter (523):
PK00011.2_2, PK00011.4, PK00121.1, PK00146.1_2, PK00173.4_2, PK00244.1_5, PK00244.2_2, PK00297.1_2, PK00569.1, PK00569.1_2, PK00749.1_2, PK00749.2, PK00749.2_2, PK00807.4, PK00880.1_7, PK00930.1, PK00973.3_2, PK01023.14_151, PK01087.4, PK01087.4_2, PK01102.1_4, PK01134.1, PK01134.2, PK01211.1_4, PK01211.2_2,
PK01228.1, PK01234.1_3, PK01234.1_6, PK01262.2, PK01294.1_2, PK01296.3, PK01343.1_2, PK01343.5, PK01357.1_2, PK01357.1_3, PK01426.3, PK01438.1_3, PK01476.1, PK01476.1_2, PK01487.1_827, PK01677.1, PK01687.1, PK01723.1, PK01733.1_2, PK01733.3_2, PK01733.4, PK01733.4_2, PK01733.4_3, PK01742.1_3, PK01908.2,
PK01908.2_2, PK02032.1, PK02055.1, PK02096.1, PK02096.1_4, PK02131.1, PK02131.2, PK02169.3, PK02193.1, PK02276.1, PK02353.1_3, PK02359.1_2, PK02359.2, PK02374.2, PK02434.1_2, PK02456.2, PK02531.1, PK02570.1_3, PK02570.2_2, PK02598.1_3, PK02611.1_9, PK02706.2, PK02706.2_2, PK02709.3, PK02850.1,
PK02850.1_2, PK02882.7, PK02932.1_4, PK02987.2_103, PK02987.2_148, PK02987.2_179, PK02987.2_181, PK02987.4_119, PK02987.4_178, PK02987.4_218, PK02987.4_219, PK03174.1, PK03461.1, PK03477.2_2, PK03496.1_2, PK03496.2_2, PK03500.1_2, PK03632.4, PK03702.1, PK03739.1, PK03808.1_2, PK03808.1_3, PK04057.1, PK04103.1_2, PK04209.1,
PK04266.1_2, PK04340.1_2, PK04348.2, PK04446.1, PK04473.1, PK04503.2, PK04562.1, PK04562.1_2, PK04635.1, PK04783.1, PK04783.2, PK04803.1_2, PK04819.1_2, PK04819.2_2, PK04858.1, PK04884.1, PK04884.1_2, PK05063.1, PK05114.3, PK05114.3_4, PK05152.1, PK05210.1, PK05210.1_2, PK05210.2, PK05210.2_2,
PK05219.2, PK05250.1_2, PK05274.1, PK05340.2, PK05399.1, PK05707.1_4, PK05707.2_5, PK05925.1, PK05972.1, PK06052.1, PK06057.1, PK06140.1_2, PK06179.1_3, PK06245.1, PK06379.1, PK06416.1_3, PK06416.1_5, PK06675.1, PK06716.3, PK06888.1_4, PK07010.1_2, PK07060.1, PK07095.2, PK07095.2_2, PK07213.1,
PK07213.2, PK07213.3, PK07289.1, PK07362.1, PK07466.1_3, PK07651.4, PK07675.1, PK07709.1_2, PK07709.2_2, PK07730.1, PK07790.1, PK07790.2, PK07811.1_2, PK07811.1_3, PK07811.2, PK07842.1, PK07850.1_2, PK07850.1_3, PK07898.1, PK07946.2_3, PK07950.2_3, PK07976.1_2, PK08024.1_2, PK08063.1, PK08095.1_4,
PK08095.2_4, PK08211.1, PK08211.1_2, PK08211.1_3, PK08531.1_2, PK08540.1, PK08540.1_2, PK08563.1_2, PK08625.1, PK08625.1_2, PK08967.2, PK08967.2_2, PK09030.1, PK09119.1, PK09119.1_2, PK09121.1_4, PK09185.1, PK09185.1_3, PK09215.1, PK09230.1, PK09230.2, PK09363.1_2, PK09363.1_3, PK09363.1_4, PK09595.1_3,
PK09695.1, PK09695.1_2, PK09750.1_2, PK09750.2, PK09750.3, PK09763.1, PK09859.2, PK09859.2_2, PK09861.1_9, PK09935.1_3, PK10001.1, PK10001.1_2, PK10070.4, PK10113.1_2, PK10118.1, PK10269.4, PK10269.5, PK10269.7, PK10492.2, PK10492.3, PK11066.2_2, PK11073.2_3, PK11101.1_4, PK11120.3, PK11245.1,
PK11587.1, PK11736.1, PK11736.2, PK11747.1_3, PK11763.1_2, PK11774.1, PK11807.1, PK11821.1, PK11830.1, PK11890.1, PK11907.1, PK11933.1, PK11933.1_2, PK11939.1, PK11966.1, PK11966.1_2, PK12151.3, PK12207.1_2, PK12207.1_3, PK12208.2, PK12208.2_2, PK12217.1, PK12217.2, PK12223.1_2, PK12255.2_2,
PK12263.3, PK12317.1, PK12394.1, PK12545.1, PK12546.1, PK12561.1_4, PK12569.1_3, PK12664.1, PK12667.1, PK12692.1, PK12717.1_4, PK12834.1_9, PK12855.2, PK13037.1, PK13047.1_2, PK13047.1_3, PK13167.1, PK13167.2, PK13372.1_2, PK13372.2_2, PK13382.1, PK13395.1, PK13416.1, PK13438.1_5, PK13477.3,
PK13598.1, PK13614.1, PK13762.2_3, PK13767.1, PK13793.2_2, PK13871.1, PK13897.1, PK13953.1, PK13953.2, PK13953.2_2, PK13953.3, PK13985.4, PK13985.4_2, PK13985.7, PK13985.7_2, PK14006.1_12, PK14011.1, PK14173.1, PK14278.2, PK14278.5, PK14326.1, PK14326.1_3, PK14414.1_2, PK14462.1, PK14479.1_2,
PK14573.1, PK14588.1, PK14588.1_2, PK14880.1, PK14880.1_2, PK14928.1, PK14953.1, PK15062.2, PK15076.1_6, PK15154.2, PK15236.1_2, PK15417.1, PK15461.1, PK15606.1_10, PK15643.1, PK15643.1_2, PK15716.2, PK15750.1_2, PK15830.1, PK15904.1_3, PK15989.1, PK16085.1, PK16145.1, PK16183.1_3, PK16183.1_4,
PK16185.1_2, PK16299.1_319, PK16299.1_4, PK16376.1, PK16416.2, PK16455.1_2, PK16546.1_3, PK16563.1, PK16571.1_2, PK16571.1_4, PK16644.1, PK16735.4, PK16735.4_2, PK16735.5, PK16735.5_2, PK16772.6_2, PK16772.8_2, PK16772.9, PK16792.1_2, PK16884.1, PK16884.2_2, PK16895.1_2, PK16895.2, PK16922.1_3, PK16934.1_5,
PK16934.2_3, PK17038.1, PK17062.1, PK17145.2, PK17170.1_2, PK17286.1, PK17326.1, PK17369.6_2, PK17545.1, PK17561.1, PK17561.1_2, PK17561.2, PK17561.2_2, PK17645.1, PK17822.1, PK17829.1, PK17946.1, PK18118.1, PK18141.1, PK18153.1, PK18327.1, PK18373.1, PK18388.1, PK18482.1_2, PK18489.1,
PK18663.1_2, PK18685.2, PK18685.3, PK18685.5, PK18732.1, PK18774.1, PK18807.1, PK18860.1, PK18860.1_13, PK18860.1_2, PK18860.1_3, PK18860.1_4, PK18860.2_6, PK19173.2_34, PK19231.1, PK19322.1, PK19322.1_2, PK19354.1, PK19441.1_2, PK19441.1_3, PK19441.1_4, PK19587.1, PK19587.1_3, PK19673.2, PK19702.1_2,
PK19776.1_2, PK19899.1, PK19899.1_2, PK19956.1_2, PK20169.1, PK20255.1, PK20415.1, PK20552.2, PK20552.2_2, PK20779.1, PK20779.1_2, PK20852.1, PK20904.1_4, PK20942.1, PK20942.1_2, PK21030.1, PK21104.1, PK21263.1, PK21266.1, PK21289.1, PK21289.1_2, PK21457.1, PK21603.1, PK21743.1, PK21795.1,
PK21805.1, PK21901.1_2, PK21901.1_4, PK21901.1_5, PK22033.1, PK22089.1_2, PK22751.1, PK22751.1_4, PK23020.1, PK23109.1, PK23176.1, PK23409.1, PK23409.1_2, PK23409.1_3, PK23442.1, PK23477.1, PK23477.1_2, PK23744.1, PK23859.1, PK24144.1_2, PK24224.1_2, PK24286.1_3, PK24348.1, PK24384.1_3, PK24508.1_2,
PK24508.1_3, PK24519.1, PK24794.1_3, PK24794.1_6, PK24897.1, PK24897.1_2, PK25338.1, PK25389.1_4, PK25538.1, PK25567.1, PK25567.1_2, PK25569.2, PK25573.1_2, PK25614.1_2, PK25723.1, PK26241.1, PK26241.1_3, PK26286.1_3, PK26700.1, PK26811.1_3, PK26823.1, PK26831.1, PK26834.3, PK26849.1_2, PK26877.1,
PK26878.1, PK27101.1, PK27118.1, PK27118.1_2, PK27153.1, PK27187.1_3, PK27256.1_4, PK27352.1, PK27514.1, PK27534.1, PK27534.1_2, PK27632.1_2, PK27670.1, PK27694.1, PK27747.1, PK27747.1_3, PK27980.1_2, PK28001.1_3, PK28076.1_3, PK28076.1_4, PK28092.1_2, PK28252.1, PK28365.1, PK28397.1_2, PK28438.1,
PK28798.1, PK28798.1_2, PK28808.1, PK28813.1, PK28877.1, PK29196.1, PK29206.1, PK29206.1_2, PK29259.1, PK29388.1_3, PK29390.1_3, PK29423.1_2, PK29423.1_3, PK29518.4_2, PK29550.1_3, PK29553.1, PK29652.1, PK29707.1, PK29784.1, PK29803.1, PK29803.1_2, PK29844.1, PK29852.1
